L-arabinose degradation via L-ribulose in Staphylococcus shinii

Class: Carbohydrate degradation. Proteins placed by automatic annotation (unreviewed entries).

Sub-pathway: D-xylulose 5-phosphate from L-arabinose (bacterial route)
Step 2 of 3: ribulokinase (EC 2.7.1.16). Genes: araB (BU112_07900, A0A418IF67), araB (BU112_03720, A0A418IHI2)
  L-ribulose + ATP = L-ribulose 5-phosphate + ADP + H(+) [RHEA:22072]
  D-ribulose + ATP = D-ribulose 5-phosphate + ADP + H(+) [RHEA:17601]
